# RNA degradation - Paraglaciecola sp. T6c
KEGG pathway pat03018
Organism: Paraglaciecola sp. T6c (Prokaryotes > Bacteria > other Gammaproteobacteria > Paraglaciecola)
Genes are placed on KEGG's reference pathway by orthology. The organism may not use every step.
Class: Genetic Information Processing > Folding, sorting and degradation

## Genes
* Patl_3846: NUDIX hydrolase [K08311; EC 3.6.1.-]
* Patl_2134: RNAse E [K08300; EC 3.1.26.12]
* Patl_4221: DEAD/DEAH box helicase-like protein [K03732; EC 5.6.2.7]
* Patl_3266: enolase [K01689; EC 4.2.1.11]
* Patl_1632: Polyribonucleotide nucleotidyltransferase [K00962; EC 2.7.7.8]
* Patl_2135: DEAD/DEAH box helicase-like protein [K11927; EC 5.6.2.7]
* Patl_2330: DEAD/DEAH box helicase-like protein [K11927; EC 5.6.2.7]
* Patl_2438: DEAD/DEAH box helicase-like protein [K11927; EC 5.6.2.7]
* Patl_0994: RNAse R [K12573; EC 3.1.13.1]
* Patl_3785: RNAse R [K12573; EC 3.1.13.1]
* Patl_0418: ATP-dependent RNA helicase CsdA [K05592; EC 5.6.2.7]
* Patl_0252: ATP-dependent DNA helicase RecQ [K03654; EC 5.6.2.4]
* Patl_0617: ATP-dependent DNA helicase, RecQ-like protein [K03654; EC 5.6.2.4]
* Patl_4223: transcription termination factor Rho [K03628]
* Patl_2592: 6-phosphofructokinase [K00850; EC 2.7.1.11]
* Patl_1987: chaperone protein DnaK [K04043]
* Patl_3753: chaperonin GroEL [K04077; EC 5.6.1.7]
* Patl_3978: RNA-binding protein Hfq [K03666]
* Patl_3322: Polyphosphate kinase [K00937; EC 2.7.4.1]
* Patl_3935: poly(A) polymerase [K00970; EC 2.7.7.19]
